L-leucine biosynthesis in Beta vulgaris subsp. vulgaris

Class: Amino-acid biosynthesis. Proteins placed by automatic annotation (unreviewed entries).

Other members. Genes: BVRB_006600 (A0A0J8B3Q2)
